# B cell receptor signaling pathway - Hyaena hyaena (striped hyena)
KEGG pathway hhv04662
Organism: Hyaena hyaena (striped hyena) (Eukaryotes > Animals > Mammals > Carnivora)
Genes are placed on KEGG's reference pathway by orthology. The organism may not use every step.
Class: Organismal Systems > Immune system

B cells are an important component of adaptive immunity. They produce and secrete millions of different antibody molecules, each of which recognizes a different (foreign) antigen. The B cell receptor (BCR) is an integral membrane protein complex that is composed of two immunoglobulin (Ig) heavy chains, two Ig light chains and two heterodimers of Ig-alpha and Ig-beta. After BCR ligation by antigen, three main protein tyrosine kinases (PTKs) -the SRC-family kinase LYN, SYK and the TEC-family kinase BTK- are activated. Phosphatidylinositol 3-kinase (PI3K) and phospholipase C-gamma 2 (PLC-gamma 2) are important downstream effectors of BCR signalling. This signalling ultimately results in the expression of immediate early genes that further activate the expression of other genes involved in B cell proliferation, differentiation and Ig production as well as other processes.

[Interactions and regulation (reference wiring, genes placed by orthology)]
  LYN phosphorylates CD79A, CD79B, BTK, SYK and CD19.
  LYN activates DAPP1 by phosphorylation.
  LYN activates BANK1.
  SYK phosphorylates BLNK and PLCG2.
  SYK activates PIK3AP1 by phosphorylation.
  BLNK binds BTK and GRB2.
  BTK phosphorylates PLCG2.
  PLCG2 binds BLNK.
  PLCG2 is linked to RASGRP3 and PRKCB via Diacylglycerol.
  PLCG2 activates D-myo-Inositol 1,4,5-trisphosphate.
  PRKCB activates CARD11 by phosphorylation.
  RASGRP3 activates HRAS/KRAS/NRAS.
  HRAS/KRAS/NRAS acts indirectly on FOS/JUN.
  HRAS/KRAS/NRAS activates RAF1.
  RAF1 activates MAP2K1/MAP2K2 by phosphorylation.
  MAP2K1/MAP2K2 activates MAPK1/MAPK3 by phosphorylation.
  MAPK1/MAPK3 activates FOS/JUN by phosphorylation.
  GRB2 binds SOS2/SOS1.
  SOS2/SOS1 activates RASGRP3.
  PIK3AP1 binds PIK3CD group (PIK3CD, PIK3CB, PIK3CA, PIK3R1, PIK3R2, 120247089 [PIK3R1_2_3]).
  PIK3CD group is linked to AKT3/AKT2/AKT1 via Phosphatidylinositol-3,4,5-trisphosphate.
  AKT3/AKT2/AKT1 inhibits GSK3B by phosphorylation.
  AKT3/AKT2/AKT1 phosphorylates the complex of IKBKB + IKBKG + CHUK.
  DAPP1 activates RAC1/RAC2/RAC3.
  BANK1 binds PLCG2.
  CD19 activates PIK3CD group and VAV1/VAV3/VAV2.
  PTPN6 binds LILRA5 group (LILRA5, 120239669 [LILR], 120239722 [LILR], 120239724 [LILR], 120239725 [LILR], 120239728 [LILR], 120239744 [LILR]), CD22 and CD72.
  PTPN6 inhibits BTK and SYK by dephosphorylation.
  BLK binds BANK1.
  BLK activates PLCG2 by phosphorylation.
  VAV1/VAV3/VAV2 binds BLNK.
  VAV1/VAV3/VAV2 activates RAC1/RAC2/RAC3.
  Calcium cation activates PPP3CA group (PPP3CA, PPP3CB, PPP3CC, PPP3R2, PPP3R1).
  PPP3CA group dephosphorylates NFATC2/NFATC1/NFATC3.
  INPP5D/INPPL1 binds FCGR2B.
  INPP5D/INPPL1 inhibits Phosphatidylinositol-3,4,5-trisphosphate by dephosphorylation.
  The complex of MALT1 + BCL10 + CARD11 activates IKBKG by ubiquitination.
  IKBKB phosphorylates NFKBIB/NFKBIA/NFKBIE.
  NFKBIB/NFKBIA/NFKBIE dissociates from NFKB1/RELA.

[Genes]
  CD79A (120242822): B-cell antigen receptor complex-associated protein alpha chain [K06506]
  CD79B (120234173): B-cell antigen receptor complex-associated protein beta chain isoform X1 [K06507]
  LYN (120222462): tyrosine-protein kinase Lyn isoform X1 [K05854; EC 2.7.10.2]
  SYK (120237950): tyrosine-protein kinase SYK isoform X1 [K05855; EC 2.7.10.2]
  BTK (120220893): tyrosine-protein kinase BTK isoform X1 [K07370; EC 2.7.10.2]
  DAPP1 (120220780): dual adapter for phosphotyrosine and 3-phosphotyrosine and 3-phosphoinositide [K12229]
  BLNK (120230555): B-cell linker protein isoform X1 [K07371]
  VAV1 (120226858): proto-oncogene vav isoform X1 [K05730]
  VAV3 (120247171): guanine nucleotide exchange factor VAV3 [K05730]
  VAV2 (120247312): guanine nucleotide exchange factor VAV2 isoform X1 [K05730]
  RAC1 (120227958): ras-related C3 botulinum toxin substrate 1 isoform X1 [K04392]
  RAC2 (120241186): ras-related C3 botulinum toxin substrate 2 [K07860]
  RAC3 (120228188): ras-related C3 botulinum toxin substrate 3 isoform X1 [K07861]
  BANK1 (120223989): B-cell scaffold protein with ankyrin repeats isoform X1 [K26239]
  BLK (120222045): tyrosine-protein kinase Blk isoform X1 [K08890; EC 2.7.10.2]
  PLCG2 (120228197): 1-phosphatidylinositol 4,5-bisphosphate phosphodiesterase gamma-2 [K05859; EC 3.1.4.11]
  PPP3CA (120225617): serine/threonine-protein phosphatase 2B catalytic subunit alpha isoform [K04348; EC 3.1.3.16]
  PPP3CB (120233735): serine/threonine-protein phosphatase 2B catalytic subunit beta isoform isoform X1 [K04348; EC 3.1.3.16]
  PPP3CC (120239494): serine/threonine-protein phosphatase 2B catalytic subunit gamma isoform isoform X1 [K04348; EC 3.1.3.16]
  PPP3R2 (120220964): calcineurin subunit B type 2 [K06268]
  PPP3R1 (120236651): calcineurin subunit B type 1 [K06268]
  NFATC1 (120240942): nuclear factor of activated T-cells, cytoplasmic 1 isoform X1 [K04446]
  NFATC2 (120230427): nuclear factor of activated T-cells, cytoplasmic 2 isoform X1 [K17332]
  NFATC3 (120223543): nuclear factor of activated T-cells, cytoplasmic 3 isoform X1 [K17333]
  GRB2 (120228194): growth factor receptor-bound protein 2 [K04364]
  SOS2 (120220282): son of sevenless homolog 2 isoform X1 [K03099]
  SOS1 (120244628): son of sevenless homolog 1 isoform X1 [K03099]
  RASGRP3 (120244026): ras guanyl-releasing protein 3 isoform X1 [K12362]
  HRAS (120223392): GTPase HRas isoform X1 [K02833]
  KRAS (120223531): GTPase KRas [K07827]
  NRAS (120243068): GTPase NRas [K07828]
  RAF1 (120231327): RAF proto-oncogene serine/threonine-protein kinase isoform X1 [K04366; EC 2.7.11.1]
  MAP2K1 (120221655): dual specificity mitogen-activated protein kinase kinase 1 [K04368; EC 2.7.12.2]
  MAP2K2 (120242086): dual specificity mitogen-activated protein kinase kinase 2 [K04369; EC 2.7.12.2]
  MAPK1 (120238830): mitogen-activated protein kinase 1 isoform X1 [K04371; EC 2.7.11.24]
  MAPK3 (120242212): mitogen-activated protein kinase 3 isoform X1 [K04371; EC 2.7.11.24]
  FOS (120231952): proto-oncogene c-Fos [K04379]
  JUN (120236252): transcription factor AP-1 [K04448]
  PRKCB (120233260): protein kinase C beta type isoform X1 [K19662; EC 2.7.11.13]
  CARD11 (120227987): caspase recruitment domain-containing protein 11 isoform X1 [K07367]
  BCL10 (120241653): B-cell lymphoma/leukemia 10 isoform X1 [K07368]
  MALT1 (120230763): mucosa-associated lymphoid tissue lymphoma translocation protein 1 isoform X1 [K07369; EC 3.4.22.-]
  CHUK (120243217): inhibitor of nuclear factor kappa-B kinase subunit alpha isoform X1 [K04467; EC 2.7.11.10]
  IKBKB (120233999): inhibitor of nuclear factor kappa-B kinase subunit beta [K07209; EC 2.7.11.10]
  IKBKG (120226622): NF-kappa-B essential modulator [K07210]
  NFKB1 (120222817): nuclear factor NF-kappa-B p105 subunit isoform X1 [K02580]
  RELA (120240185): transcription factor p65 [K04735]
  NFKBIA (120248609): NF-kappa-B inhibitor alpha [K04734]
  NFKBIB (120244615): NF-kappa-B inhibitor beta [K02581]
  NFKBIE (120231261): NF-kappa-B inhibitor epsilon [K05872]
  120223423: interferon-induced transmembrane protein 1-like [K19831]
  CD81 (120233929): CD81 antigen [K06508]
  120226900: CD81 antigen-like [K06508]
  CD19 (120242187): B-lymphocyte antigen CD19 [K06465]
  CR2 (120230487): complement receptor type 2 [K04012]
  PIK3R1 (120219997): phosphatidylinositol 3-kinase regulatory subunit alpha isoform X1 [K02649]
  PIK3R2 (120239233): phosphatidylinositol 3-kinase regulatory subunit beta [K02649]
  120247089: phosphoinositide-3-kinase regulatory subunit alpha/beta/delta [K02649]
  PIK3CD (120233608): phosphatidylinositol 4,5-bisphosphate 3-kinase catalytic subunit delta isoform isoform X1 [K00922; EC 2.7.1.153]
  PIK3CB (120220979): phosphatidylinositol 4,5-bisphosphate 3-kinase catalytic subunit beta isoform [K00922; EC 2.7.1.153]
  PIK3CA (120246696): phosphatidylinositol 4,5-bisphosphate 3-kinase catalytic subunit alpha isoform [K00922; EC 2.7.1.153]
  AKT3 (120235277): RAC-gamma serine/threonine-protein kinase [K04456; EC 2.7.11.1]
  AKT2 (120244696): RAC-beta serine/threonine-protein kinase [K04456; EC 2.7.11.1]
  AKT1 (120247774): RAC-alpha serine/threonine-protein kinase [K04456; EC 2.7.11.1]
  GSK3B (120242922): glycogen synthase kinase-3 beta isoform X1 [K03083; EC 2.7.11.26]
  FCGR2B (120241067): low affinity immunoglobulin gamma Fc region receptor II-b isoform X1 [K12560]
  INPP5D (120233350): phosphatidylinositol 3,4,5-trisphosphate 5-phosphatase 1 [K03084; EC 3.1.3.86]
  INPPL1 (120245127): phosphatidylinositol 3,4,5-trisphosphate 5-phosphatase 2 isoform X1 [K15909; EC 3.1.3.86]
  120239669: LOW QUALITY PROTEIN: leukocyte immunoglobulin-like receptor subfamily B member 3 [K06512]
  120239722: leukocyte immunoglobulin-like receptor subfamily A member 6 isoform X1 [K06512]
  120239724: LOW QUALITY PROTEIN: leukocyte immunoglobulin-like receptor subfamily A member 3 [K06512]
  120239725: LOW QUALITY PROTEIN: leukocyte immunoglobulin-like receptor subfamily A member 6 [K06512]
  120239728: leukocyte immunoglobulin-like receptor subfamily A member 2 isoform X1 [K06512]
  LILRA5 (120239731): leukocyte immunoglobulin-like receptor subfamily A member 5 isoform X1 [K06512]
  120239744: leukocyte immunoglobulin-like receptor subfamily A member 5 [K06512]
  CD22 (120243493): B-cell receptor CD22 isoform X1 [K06467]
  CD72 (120221271): B-cell differentiation antigen CD72 isoform X1 [K06504]
  PTPN6 (120220450): tyrosine-protein phosphatase non-receptor type 6 [K05697; EC 3.1.3.48]
  PIK3AP1 (120230592): phosphoinositide 3-kinase adapter protein 1 [K12230]

[Compounds on the reference map, across all species]
Calcium cation; Diacylglycerol; D-myo-Inositol 1,4,5-trisphosphate; Phosphatidylinositol-3,4,5-trisphosphate

[Related pathways]
  MAPK signaling pathway; Calcium signaling pathway; NF-kappa B signaling pathway; Ubiquitin mediated proteolysis; PI3K-Akt signaling pathway; Complement and coagulation cascades; Regulation of actin cytoskeleton
